DUMP biosynthesis in Hypericibacter adhaerens

Class: Pyrimidine metabolism. Proteins placed by automatic annotation (unreviewed entries).

Sub-pathway: dUMP from dCTP (dUTP route)
Step 2 of 2: dUTP diphosphatase (EC 3.6.1.23). Genes: dut (FRZ61_52720, A0A5J6N854)
  dUTP + H2O = dUMP + diphosphate + H(+) [RHEA:10248]
